One subsystem of EMBL GEMs Nitrosospira briensis Nsp8, a genome-scale metabolic model of Nitrosospira briensis Nsp8: 10 reactions and 2 genes.
The model file names no subsystems; reactions are grouped by the subsystem or pathway that their identifiers have in BiGG, VMH, KEGG or MetaCyc, so a group may be only a fragment of its pathway.

- NAD+ + Benzyl alcohol <-> H+ + NADH + Benzaldehyde in the cytosol. Benzyl alcohol dehydrogenase (EC 1.1.1.90), encoded by WP_074795284.1.
- H2O + NAD+ + Benzaldehyde -> 2 H+ + NADH + Benzoate in the cytosol. Benzaldehyde dehydrogenase (EC 1.2.1.29), encoded by WP_074795614.1.
- 4 H+ + Succinyl-CoA + Benzoate <-> Succinate + Benzoyl-CoA in the cytosol. Succinyl:benzoate CoA transferase, no gene assigned.
- CoA + 4 H+ + O-Succinylbenzoyl-CoA <-> Succinyl-CoA + Benzoyl-CoA in the cytosol. Benzoylsuccinyl-CoA thiolase, no gene assigned.
- Succinyl-CoA + Benzylsuccinate <-> Succinate + Benzylsuccinyl-CoA in the cytosol. Benzylsuccinate CoA-transferase (EC 2.8.3.15), no gene assigned.
- FADH2 + E-Phenylitaconyl-CoA -> FAD + Benzylsuccinyl-CoA in the cytosol. Benzylsuccinyl-CoA dehydrogenase, no gene assigned.
- Fumarate + Toluene <-> Benzylsuccinate in the cytosol. Benzylsuccinate synthase (EC 4.1.99.11), no gene assigned.
- H2O + E-Phenylitaconyl-CoA <-> (Hydroxymethylphenyl)succinyl-CoA in the cytosol. Phenylitaconyl-CoA hydratase (EC 4.2.1.-), no gene assigned.
- NAD+ + (Hydroxymethylphenyl)succinyl-CoA <-> H+ + NADH + O-Succinylbenzoyl-CoA in the cytosol. 2-[hydroxy(phenyl)methyl]-succinyl-CoA dehydrogenase, no gene assigned.
- H2O + NAD+ + 4-Hydroxybenzaldehyde -> 4-Hydroxybenzoate + 2 H+ + NADH in the cytosol. VNDH 2 (EC 1.2.1.64), encoded by WP_074795614.1.

Genes: WP_074795284.1, WP_074795614.1

Subsystem: Aromatic Compound degradation